A KEGG organism pathway
Organism: Spiroplasma clarkii (Prokaryotes > Bacteria > Mycoplasmatota > Spiroplasma)
Derived from the reference map by orthology, which does not show that the pathway is active here.

[Reactions]
- Pantetheine 4'-phosphate <=> Dephospho-CoA. ATP + Pantetheine 4'-phosphate <=> Diphosphate + Dephospho-CoA (R03035, EC 2.7.7.3). Catalysed by pantetheine-phosphate adenylyltransferase: SCLARK_001803, coaD (SCLARK_00396).
- Pantothenate => D-4'-Phosphopantothenate. ATP + Pantothenate <=> ADP + D-4'-Phosphopantothenate (R03018, EC 2.7.1.33). Catalysed by type III pantothenate kinase: SCLARK_00395.
- CoA + Apo-[acyl-carrier protein] => Acyl-carrier protein + Adenosine 3',5'-bisphosphate. CoA + Apo-[acyl-carrier protein] <=> Adenosine 3',5'-bisphosphate + Acyl-carrier protein (R01625, EC 2.7.8.7). Catalysed by holo-[acyl-carrier protein] synthase: acpS (SCLARK_00798).
- Pyruvate => (S)-2-Acetolactate. (S)-2-Acetolactate + CO2 <=> 2 Pyruvate (R00226, EC 2.2.1.6). Catalysed by acetolactate synthase I/II/III large subunit: alsS (SCLARK_001796).
- Pantetheine => Pantetheine 4'-phosphate. ATP + Pantetheine <=> ADP + Pantetheine 4'-phosphate (R02971, EC 2.7.1.33). Catalysed by type III pantothenate kinase: SCLARK_00395.
- N-((R)-Pantothenoyl)-L-cysteine => (R)-4'-Phosphopantothenoyl-L-cysteine. ATP + N-((R)-Pantothenoyl)-L-cysteine <=> ADP + (R)-4'-Phosphopantothenoyl-L-cysteine (R04391, EC 2.7.1.33). Catalysed by type III pantothenate kinase: SCLARK_00395.

This pathway is Pantothenate and CoA biosynthesis - Spiroplasma clarkii.
KEGG pathway scla00770
Class: Metabolism > Metabolism of cofactors and vitamins
